Organism: Beta vulgaris
Source: MapMan bin assignment (PLAZA 5.0)

Genes assigned to this bin (1):
- EL10Ac6g14921

MapMan bin: RNA processing > pre-mRNA splicing > U2-type-intron-specific major spliceosome > U2 small nuclear ribonucleoprotein particle (snRNP) > splicing factor 3B complex > component SF3B4
Identifier: 16.2.1.2.4.4
Parent bin: RNA processing > pre-mRNA splicing > U2-type-intron-specific major spliceosome > U2 small nuclear ribonucleoprotein particle (snRNP) > splicing factor 3B complex
